Solute transport > carrier-mediated transport > MPC pyruvate carrier complex > component MPC1
Oryza sativa ssp. japonica, MapMan bin assignment (PLAZA 5.0)

Identifier: 24.2.22.1
Parent bin: Solute transport > carrier-mediated transport > MPC pyruvate carrier complex

Genes assigned to this bin (2):
- LOC4345559 (mitochondrial pyruvate carrier 1)
- LOC4346901 (mitochondrial pyruvate carrier 1)
